Minicystis-rosea (paromita98/RECONSTRUCTION-OF-GENOME-SCALE-METABOLIC-MODEL): putrescine degradation I
Organism: Minicystis rosea
5 reactions and 7 genes.

1. 3-aminopropanal:NAD+ oxidoreductase, EC 1.2.1.3, 1.1.1.70
   2 H+ + NADH + beta-Alanine <-> H2O + NAD + 3-Aminopropanal  (cytosol)
   Genes: NZ_CP016211_1_13020387_13018873 or NZ_CP016211_1_14442815_14441388 or NZ_CP016211_1_15517313_15515907 or NZ_CP016211_1_2847230_2848525 or NZ_CP016211_1_6107594_6108952 or NZ_CP016211_1_6728941_6727532
   KEGG R00904; MetaNetX MNXR95748

2. putrescine:2-oxoglutarate aminotransferase, EC 2.6.1.82
   2-Oxoglutarate + Putrescine -> L-Glutamate + 4-Aminobutanal  (cytosol)
   Genes: NZ_CP016211_1_9713560_9714822
   KEGG R01155; MetaNetX MNXR103337

3. 4-aminobutanal:NAD+ 1-oxidoreductase, EC 1.2.1.3, 1.1.1.70
   H2O + NAD + 4-Aminobutanal -> 2 H+ + NADH + GABA  (cytosol)
   Genes: NZ_CP016211_1_13020387_13018873 or NZ_CP016211_1_14442815_14441388 or NZ_CP016211_1_15517313_15515907 or NZ_CP016211_1_2847230_2848525 or NZ_CP016211_1_6107594_6108952 or NZ_CP016211_1_6728941_6727532
   KEGG R02549; MetaNetX MNXR95191

4. rxn05118, EC 2.6.1.82
   4-Aminobutanal <-> H2O + 1-Pyrroline  (cytosol)
   Genes: NZ_CP016211_1_9713560_9714822
   KEGG R07408; MetaNetX MNXR103470

5. 1-pyrroline dehydrogenase, EC 1.2.1.19, 1.5.1.35
   2 H2O + NAD + 1-Pyrroline -> 2 H+ + NADH + GABA  (cytosol)
   Genes: NZ_CP016211_1_13020387_13018873 or NZ_CP016211_1_14442815_14441388
   MetaNetX MNXR114986

Genes: NZ_CP016211_1_13020387_13018873, NZ_CP016211_1_14442815_14441388, NZ_CP016211_1_15517313_15515907, NZ_CP016211_1_2847230_2848525, NZ_CP016211_1_6107594_6108952, NZ_CP016211_1_6728941_6727532, NZ_CP016211_1_9713560_9714822